One subsystem of Path2Models BMID000000142002, a genome-scale metabolic model of Staphylococcus carnosus (strain TM300): 9 reactions and 6 genes.
The model assigns no subsystems; reactions are grouped by the KEGG pathway of their KEGG reaction, so a group may be only a fragment of its pathway. Arrows are two-way because the pipeline did not curate directions.

reaction | equation | compartment | EC | gene rule | PMID
5,10-Methylenetetrahydrofolate:glycine hydroxymethyltransferase | (6R)-5,10-methylenetetrahydrofolate + H2O + glycine <=> L-serine + (6S)-5,6,7,8-tetrahydrofolate | intracellular | 2.1.2.1 | Sca_1616 or Sca_1161 | -
RXN-5341.c | H2O + linamarin <=> beta-D-glucose + 2-hydroxy-2-methylpropanenitrile | intracellular | 3.2.1.21 | Sca_2341 or Sca_2342 | -
RXN-9674.c | beta-D-glucose + (2R)-2-hydroxy-2-methylbutanenitrile <=> lotaustralin + H2O | intracellular | 3.2.1.21 | Sca_2341 or Sca_2342 | -
RXN-9588.c | H2O + dhurrin <=> beta-D-glucose + (S)-4-hydroxymandelonitrile | intracellular | 3.2.1.-, 3.2.1.21 | Sca_2341 or Sca_2342 | -
amygdalin beta-glucosidase | H2O + (R)-amygdalin <=> (R)-prunasin + D-glucopyranose | intracellular | 3.2.1.117, 3.2.1.21 | Sca_2341 or Sca_2342 | -
(R)-Prunasin beta-D-glucohydrolase | H2O + (R)-prunasin <=> mandelonitrile + D-glucopyranose | intracellular | 3.2.1.118, 3.2.1.21 | Sca_2341 or Sca_2342 | -
Formamide amidohydrolase | formamide + H2O <=> NH4(+) + formate | intracellular | 3.5.1.49 | Sca_2142 | -
L-Asparagine amidohydrolase | NH4(+) + L-aspartate(1-) <=> L-asparagine zwitterion + H2O | intracellular | 3.5.1.1, 3.5.1.38, 3.5.5.4 | Sca_1110 | -
L-aspartate:ammonia ligase (AMP-forming) | H(+) + diphosphate(3-) + AMP + L-asparagine zwitterion <=> NH4(+) + ATP + L-aspartate(1-) | intracellular | 6.3.1.1, 6.3.5.4 | Sca_1110 | -

Genes: Sca_1110, Sca_1616, Sca_1161, Sca_2341, Sca_2342, Sca_2142

Subsystem: Cyanoamino acid metabolism